Pathway: Thyroid hormone signaling pathway - Mus caroli (Ryukyu mouse)
KEGG pathway mcal04919
Organism: Mus caroli (Ryukyu mouse) (Eukaryotes > Animals > Mammals > Rodents)
Projected from a reference pathway through KEGG orthologs, so not all of it need apply to this organism.
Class: Organismal Systems > Endocrine system

The thyroid hormones (THs) are important regulators of growth, development and metabolism. The action of TH is mainly mediated by T3 (3,5,3'-triiodo-L-thyronine). Thyroid hormones, L-thyroxine (T4) and T3 enter the cell through transporter proteins. Although the major form of TH in the blood is T4, it is converted to the more active hormone T3 within cells. T3 binds to nuclear thyroid hormone receptors (TRs), which functions as a ligand-dependent transcription factor and controls the expression of target genes (genomic action). Nongenomic mechanisms of action is initiated at the integrin receptor. The plasma membrane alpha(v)beta(3)-integrin has distinct binding sites for T3 and T4. One binding site binds only T3 and activates the phosphatidylinositol 3-kinase (PI3K) pathway. The other binding site binds both T3 and T4 and activates the ERK1/2 MAP kinase pathway.

[Interactions and regulation (reference wiring, genes placed by orthology)]
* Triiodothyronine activates the complex of Itgb3 + Itgav.
* The complex of Itgb3 + Itgav indirectly activates Plcb3 group (Plcb3, Plcb4, Plcb2, Plcb1, Plcd3, Plcd1, Plcd4, Plce1, Plcg1, Plcg2, Plcz1) and Hras/Kras/Nras.
* Hras/Kras/Nras activates Raf1.
* Raf1 activates Map2k1/Map2k2 by phosphorylation.
* Map2k1/Map2k2 activates Mapk3/Mapk1 by phosphorylation.
* Mapk3/Mapk1 activates Stat1, Tp53, Esr1 and Thrb by phosphorylation.
* Mapk3/Mapk1 activates Atp1a1 group (Atp1a1, Atp1a3, Atp1b1, Atp1b4, Atp1b3, Atp1b2, Fxyd2, 110291780 [ATP1A], 110296540 [ATP1A]).
* Plcb3 group activates D-myo-Inositol 1,4,5-trisphosphate and Diacylglycerol.
* Diacylglycerol activates Prkca/Prkcb/Prkcg.
* Prkca/Prkcb/Prkcg indirectly activates Mapk3/Mapk1.
* Prkca/Prkcb/Prkcg activates Slc9a1 by phosphorylation.
* 3',5'-Cyclic AMP activates Prkacb/Prkaca.
* Prkacb/Prkaca activates Map2k1/Map2k2.
* The complex of Ncor1 + Sin3a + Hdac1/Hdac2/Hdac3 binds the complex of Thra/Thrb + Rxra/Rxrb/Rxrg.
* Triiodothyronine binds Thra/Thrb.
* Thyroxine activates the complex of Itgb3 + Itgav.
* Calcium cation activates Prkca/Prkcb/Prkcg.
* The complex of Kat2a/Kat2b + Ncoa1/Ncoa2/Ncoa3 + Ep300/Crebbp binds the complex of Thra/Thrb + Rxra/Rxrb/Rxrg.
* The complex of Med4 group (Med4, Med12, Med12l, Med13l, Med13, Med14, Med16, Med17, Med24, Med27, Med30) + Med1 + Med4 group binds the complex of Thra/Thrb + Rxra/Rxrb/Rxrg.
* Triiodothyronine activates the complex of Itgb3 + Itgav.
* The complex of Itgb3 + Itgav activates Src.
* Src activates Pik3ca group (Pik3ca, Pik3cd, Pik3cb, Pik3r1, Pik3r2, Pik3r3) by phosphorylation.
* Pik3ca group indirectly activates Atp1a1 group.
* Pik3ca group activates Phosphatidylinositol-3,4,5-trisphosphate.
* Pik3ca group activates Thra.
* Pik3ca group indirectly induces expression of Rcan2 and Hif1a.
* Phosphatidylinositol-3,4,5-trisphosphate activates Akt2/Akt3/Akt1.
* Akt2/Akt3/Akt1 activates Mdm2, Tbc1d4 and Pfkfb2 by phosphorylation.
* Akt2/Akt3/Akt1 inhibits Gsk3b, Tsc2, Bad, Foxo1 and Casp9 by phosphorylation.
* Tsc2 inhibits Rheb.
* Rheb activates Mtor.
* Gsk3b inhibits Ctnnb1 by phosphorylation.
* Mdm2 inhibits Tp53.
* Hif1a induces expression of Slc2a1 and Pfkp/Pfkl/Pfkm.
* Thrb induces expression of Ccnd1, Gata4, Rcan1, Hif1a, Myc, Myh7/Myh6, Atp2a2/Atp2a3/Atp2a1, Pln, Wnt4 and Ctnnb1.
* Triiodothyronine binds Thrb and Thra.
* Thrb activates Pik3ca group.
* Pdpk1 activates Akt2/Akt3/Akt1.
* Thra induces expression of Myh7/Myh6, Atp2a2/Atp2a3/Atp2a1, Pln, Wnt4, Ctnnb1, Notch1 group (Notch1, Notch2, Notch3, Notch4) and Bmp4.
* Thyroxine binds Thra.
* Thra activates Actg1/Actb.

[Genes]
* Prkacb (110290795): cAMP-dependent protein kinase catalytic subunit beta isoform X2 [K04345; EC 2.7.11.11]
* Prkaca (110300173): cAMP-dependent protein kinase catalytic subunit alpha isoform X1 [K04345; EC 2.7.11.11]
* Itgav (110311058): integrin alpha-V isoform X1 [K06487]
* Itgb3 (110305072): integrin beta-3 [K06493]
* Hras (110297313): GTPase HRas isoform X2 [K02833]
* Kras (110296194): GTPase KRas isoform X1 [K07827]
* Nras (110290873): GTPase NRas [K07828]
* Raf1 (110296919): RAF proto-oncogene serine/threonine-protein kinase isoform X1 [K04366; EC 2.7.11.1]
* Map2k1 (110301502): dual specificity mitogen-activated protein kinase kinase 1 [K04368; EC 2.7.12.2]
* Map2k2 (110303196): dual specificity mitogen-activated protein kinase kinase 2 isoform X1 [K04369; EC 2.7.12.2]
* Mapk3 (110297836): mitogen-activated protein kinase 3 [K04371; EC 2.7.11.24]
* Mapk1 (110311382): mitogen-activated protein kinase 1 [K04371; EC 2.7.11.24]
* Stat1 (110304843): signal transducer and activator of transcription 1-alpha/beta isoform X1 [K11220]
* Tp53 (110305297): cellular tumor antigen p53 isoform X1 [K04451]
* Esr1 (110303039): estrogen receptor isoform X1 [K08550]
* Thrb (110308859): thyroid hormone receptor beta isoform X3 [K08362]
* Ncor1 (110305303): nuclear receptor corepressor 1 isoform X8 [K04650]
* Sin3a (110301308): paired amphipathic helix protein Sin3a isoform X1 [K11644]
* Hdac1 (110292292): histone deacetylase 1 isoform X1 [K06067; EC 3.5.1.98]
* Hdac2 (110302836): histone deacetylase 2 [K06067; EC 3.5.1.98]
* Hdac3 (110285017): histone deacetylase 3 [K11404; EC 3.5.1.98]
* Thra (110305117): thyroid hormone receptor alpha [K05547]
* Rxra (110308122): retinoic acid receptor RXR-alpha isoform X1 [K08524]
* Rxrb (110312146): retinoic acid receptor RXR-beta isoform X3 [K08525]
* Rxrg (110290588): retinoic acid receptor RXR-gamma isoform X1 [K08526]
* Kat2a (110304328): histone acetyltransferase KAT2A isoform X1 [K06062; EC 2.3.1.48]
* Kat2b (110312276): histone acetyltransferase KAT2B [K06062; EC 2.3.1.48]
* Ncoa1 (110306510): nuclear receptor coactivator 1 isoform X1 [K09101; EC 2.3.1.48]
* Ncoa2 (110300251): nuclear receptor coactivator 2 isoform X1 [K11255]
* Ncoa3 (110311955): nuclear receptor coactivator 3 isoform X1 [K11256; EC 2.3.1.48]
* Ep300 (110310313): LOW QUALITY PROTEIN: histone acetyltransferase p300 [K04498; EC 2.3.1.48]
* Crebbp (110311224): CREB-binding protein isoform X1 [K04498; EC 2.3.1.48]
* Med4 (110309247): mediator of RNA polymerase II transcription subunit 4 [K15146]
* Med12 (110286467): mediator of RNA polymerase II transcription subunit 12 isoform X1 [K15162]
* Med12l (110290740): mediator of RNA polymerase II transcription subunit 12-like protein [K15162]
* Med13l (110294052): mediator of RNA polymerase II transcription subunit 13-like isoform X1 [K15164]
* Med13 (110304840): mediator of RNA polymerase II transcription subunit 13 [K15164]
* Med14 (110286551): mediator of RNA polymerase II transcription subunit 14 isoform X1 [K15156]
* Med16 (110303090): mediator of RNA polymerase II transcription subunit 16 isoform X1 [K15159]
* Med17 (110301301): mediator of RNA polymerase II transcription subunit 17 isoform X1 [K15133]
* Med24 (110305049): mediator of RNA polymerase II transcription subunit 24 isoform X2 [K15167]
* Med27 (110284140): mediator of RNA polymerase II transcription subunit 27 isoform X1 [K15170]
* Med30 (110310829): mediator of RNA polymerase II transcription subunit 30 [K15143]
* Med1 (110304197): mediator of RNA polymerase II transcription subunit 1 isoform X1 [K15144]
* Ccnd1 (110298189): G1/S-specific cyclin-D1 isoform X1 [K04503]
* Gata4 (110309538): transcription factor GATA-4 [K09183]
* Rcan1 (110311695): calcipressin-1 isoform X1 [K17901]
* Hif1a (110306746): hypoxia-inducible factor 1-alpha isoform X5 [K08268]
* Myc (110310583): myc proto-oncogene protein [K04377]
* Myh7 (110309088): myosin-7 [K17751]
* Myh6 (110309092): myosin-6 isoform X2 [K17751]
* Atp2a2 (110295033): sarcoplasmic/endoplasmic reticulum calcium ATPase 2 [K05853; EC 7.2.2.10]
* Atp2a3 (110304358): sarcoplasmic/endoplasmic reticulum calcium ATPase 3 isoform X2 [K05853; EC 7.2.2.10]
* Atp2a1 (110299270): sarcoplasmic/endoplasmic reticulum calcium ATPase 1 isoform X1 [K05853; EC 7.2.2.10]
* Pln (110303164): cardiac phospholamban [K05852]
* Wnt4 (110293218): protein Wnt-4 isoform X1 [K00408]
* Ctnnb1 (110301052): catenin beta-1 [K02105]
* Notch1 (110308685): neurogenic locus notch homolog protein 1 [K02599]
* Notch2 (110290735): neurogenic locus notch homolog protein 2 isoform X1 [K20994]
* Notch3 (110312607): neurogenic locus notch homolog protein 3 [K20995]
* Notch4 (110312347): neurogenic locus notch homolog protein 4 isoform X1 [K20996]
* Bmp4 (110309274): bone morphogenetic protein 4 [K04662]
* Plcb3 (110285320): 1-phosphatidylinositol 4,5-bisphosphate phosphodiesterase beta-3 isoform X1 [K05858; EC 3.1.4.11]
* Plcb4 (110290514): 1-phosphatidylinositol 4,5-bisphosphate phosphodiesterase beta-4 isoform X1 [K05858; EC 3.1.4.11]
* Plcb2 (110286326): 1-phosphatidylinositol 4,5-bisphosphate phosphodiesterase beta-2 [K05858; EC 3.1.4.11]
* Plcb1 (110308867): 1-phosphatidylinositol 4,5-bisphosphate phosphodiesterase beta-1 isoform X2 [K05858; EC 3.1.4.11]
* Plcd3 (110305200): 1-phosphatidylinositol 4,5-bisphosphate phosphodiesterase delta-3 isoform X1 [K05857; EC 3.1.4.11]
* Plcd1 (110301135): 1-phosphatidylinositol 4,5-bisphosphate phosphodiesterase delta-1 isoform X2 [K05857; EC 3.1.4.11]
* Plcd4 (110293847): 1-phosphatidylinositol 4,5-bisphosphate phosphodiesterase delta-4 isoform X1 [K05857; EC 3.1.4.11]
* Plce1 (110285551): 1-phosphatidylinositol 4,5-bisphosphate phosphodiesterase epsilon-1 isoform X5 [K05860; EC 3.1.4.11]
* Plcg1 (110290454): 1-phosphatidylinositol 4,5-bisphosphate phosphodiesterase gamma-1 [K01116; EC 3.1.4.11]
* Plcg2 (110300336): 1-phosphatidylinositol 4,5-bisphosphate phosphodiesterase gamma-2 isoform X1 [K05859; EC 3.1.4.11]
* Plcz1 (110296889): 1-phosphatidylinositol 4,5-bisphosphate phosphodiesterase zeta-1 isoform X1 [K05861; EC 3.1.4.11]
* Prkca (110304357): protein kinase C alpha type [K02677; EC 2.7.11.13]
* Prkcb (110297826): protein kinase C beta type isoform X1 [K19662; EC 2.7.11.13]
* Prkcg (110297763): protein kinase C gamma type [K19663; EC 2.7.11.13]
* Slc9a1 (110292287): sodium/hydrogen exchanger 1 isoform X1 [K05742]
* 110291780: sodium/potassium-transporting ATPase subunit alpha-4 [K01539; EC 7.2.2.13]
* Atp1a1 (110290752): sodium/potassium-transporting ATPase subunit alpha-1 [K01539; EC 7.2.2.13]
* Atp1a3 (110297290): sodium/potassium-transporting ATPase subunit alpha-3 isoform X1 [K01539; EC 7.2.2.13]
* 110296540: sodium/potassium-transporting ATPase subunit alpha-2 [K01539; EC 7.2.2.13]
* Atp1b1 (110290643): sodium/potassium-transporting ATPase subunit beta-1 [K01540]
* Atp1b4 (110287115): protein ATP1B4 [K01540]
* Atp1b3 (110301197): sodium/potassium-transporting ATPase subunit beta-3 [K01540]
* Atp1b2 (110304973): sodium/potassium-transporting ATPase subunit beta-2 [K01540]
* Fxyd2 (110302161): sodium/potassium-transporting ATPase subunit gamma isoform X1 [K01538]
* Slc16a2 (110286585): monocarboxylate transporter 8 [K08231]
* Slc16a10 (110303322): monocarboxylate transporter 10 [K08187]
* Src (110310031): proto-oncogene tyrosine-protein kinase Src isoform X1 [K05704; EC 2.7.10.2]
* Pik3ca (110290798): phosphatidylinositol 4,5-bisphosphate 3-kinase catalytic subunit alpha isoform [K00922; EC 2.7.1.153]
* Pik3cd (110292183): phosphatidylinositol 4,5-bisphosphate 3-kinase catalytic subunit delta isoform isoform X1 [K00922; EC 2.7.1.153]
* Pik3cb (110301355): phosphatidylinositol 4,5-bisphosphate 3-kinase catalytic subunit beta isoform [K00922; EC 2.7.1.153]
* Pik3r1 (110308009): phosphatidylinositol 3-kinase regulatory subunit alpha isoform X1 [K02649]
* Pik3r2 (110299855): phosphatidylinositol 3-kinase regulatory subunit beta isoform X1 [K02649]
* Pik3r3 (110292624): phosphatidylinositol 3-kinase regulatory subunit gamma [K02649]
* Pdpk1 (110312395): 3-phosphoinositide-dependent protein kinase 1 isoform X1 [K06276; EC 2.7.11.1]
* Akt2 (110297609): RAC-beta serine/threonine-protein kinase [K04456; EC 2.7.11.1]
* Akt3 (110294471): RAC-gamma serine/threonine-protein kinase isoform X1 [K04456; EC 2.7.11.1]
* Akt1 (110307022): RAC-alpha serine/threonine-protein kinase isoform X1 [K04456; EC 2.7.11.1]
* Gsk3b (110311365): glycogen synthase kinase-3 beta isoform X2 [K03083; EC 2.7.11.26]
* Mdm2 (110303712): E3 ubiquitin-protein ligase Mdm2 [K06643; EC 2.3.2.27]
* Tsc2 (110284338): tuberin isoform X1 [K07207]
* Rheb (110294321): GTP-binding protein Rheb [K07208]
* Mtor (110292680): serine/threonine-protein kinase mTOR [K07203; EC 2.7.11.1]
* Tbc1d4 (110309142): TBC1 domain family member 4 isoform X1 [K17902]
* Pfkfb2 (110296782): 6-phosphofructo-2-kinase/fructose-2, 6-bisphosphatase 2 isoform X1 [K19029; EC 2.7.1.105, 3.1.3.46]
* Bad (110285481): bcl2-associated agonist of cell death isoform X1 [K02158]
* Foxo1 (110291168): forkhead box protein O1 [K07201]
* Casp9 (110293440): caspase-9 [K04399; EC 3.4.22.62]
* Rcan2 (110312493): calcipressin-2 isoform X1 [K17903]
* Slc2a1 (110292203): solute carrier family 2, facilitated glucose transporter member 1 [K07299]
* Pfkp (110307877): ATP-dependent 6-phosphofructokinase, platelet type isoform X1 [K00850; EC 2.7.1.11]
* Pfkl (110302996): ATP-dependent 6-phosphofructokinase, liver type [K00850; EC 2.7.1.11]
* Pfkm (110310722): ATP-dependent 6-phosphofructokinase, muscle type isoform X2 [K00850; EC 2.7.1.11]
* Slco1c1 (110296659): solute carrier organic anion transporter family member 1C1 isoform X1 [K08747]
* Dio1 (110293582): type I iodothyronine deiodinase isoform X1 [K01562; EC 1.21.99.4]
* Dio2 (110307003): LOW QUALITY PROTEIN: type II iodothyronine deiodinase [K17904; EC 1.21.99.4]
* Dio3 (110307126): thyroxine 5-deiodinase [K07754; EC 1.21.99.3]
* Actg1 (110304283): actin, cytoplasmic 2 [K05692]
* Actb (110295381): actin, cytoplasmic 1 [K05692]

[Compounds on the reference map, across all species]
Calcium cation; H+; Diacylglycerol; Potassium cation; 3',5'-Cyclic AMP; D-myo-Inositol 1,4,5-trisphosphate; Sodium cation; Thyroxine; Triiodothyronine; Phosphatidylinositol-3,4,5-trisphosphate; 3,3',5'-Triiodo-L-thyronine

[Related pathways]
* Glycolysis / Gluconeogenesis; MAPK signaling pathway; Calcium signaling pathway; HIF-1 signaling pathway; p53 signaling pathway; mTOR signaling pathway; PI3K-Akt signaling pathway; Cardiac muscle contraction; Wnt signaling pathway; Notch signaling pathway; Regulation of actin cytoskeleton; Thyroid hormone synthesis
